One subsystem of EMBL GEMs Sphingobium lactosutens DS20, a genome-scale metabolic model of Sphingobium lactosutens DS20: 10 reactions and 1 gene.
The model file names no subsystems; reactions are grouped by the subsystem or pathway that their identifiers have in BiGG, VMH, KEGG or MetaCyc, so a group may be only a fragment of its pathway.

1. FASm220
   3 H+ + (S)-Methylmalonyl-CoA + 2 NADPH + Arachidic acid → CO2 + CoA + H2O + 2 NADP+ + Methyl behenic acid  (cytosol)
   Genes: WP_031299111.1

2. FASm240
   3 H+ + (S)-Methylmalonyl-CoA + 2 NADPH + Methyl behenic acid → CO2 + CoA + H2O + 2 NADP+ + Dimethyl lignoceric acid  (cytosol)
   Genes: WP_031299111.1

3. FASm260
   3 H+ + (S)-Methylmalonyl-CoA + 2 NADPH + Dimethyl lignoceric acid → CO2 + CoA + H2O + 2 NADP+ + Tri-methyl hexacosanoate  (cytosol)
   Genes: WP_031299111.1

4. FASm280
   3 H+ + (S)-Methylmalonyl-CoA + 2 NADPH + Tri-methyl hexacosanoate → CO2 + CoA + H2O + 2 NADP+ + Tetra-methyl octacosanoate  (cytosol)
   Genes: WP_031299111.1

5. PDIMAS
   2 H+ + 2 Tetra-methyl octacosanoate + Phthiocerol A → 2 H2O + Phthiocerol dimycocerosate A (Mtb)  (cytosol)

6. GGLUCT2
   5 L Glutamyl L alanine → L-Alanine + 5-Oxoproline  (cytosol)

7. PREPTHS
   14 H+ + 2 Malonyl-CoA + 2 (S)-Methylmalonyl-CoA + 10 NADPH + Eicosanoyl-ACP (n-C20:0) → 2 CO2 + 4 CoA + 5 H2O + 10 NADP+ + Phthiocerol precursor bound ACP  (cytosol)

8. PREPHACPH
   H2O + Phthiocerol precursor bound ACP → Acyl carrier protein + H+ + Phthiocerol precursor  (cytosol)

9. PHTHDLS
   H+ + Phthiocerol precursor → CO2 + Phthiodolone  (cytosol)

10. PHTHS
   S-Adenosyl-L-methionine + NADPH + Phthiodolone → S-Adenosyl-L-homocysteine + NADP+ + Phthiocerol A  (cytosol)

Subsystem: Membrane Metabolism